Methylglyoxal degradation in Poseidonocella sedimentorum

Class: Secondary metabolite metabolism. Proteins placed by automatic annotation (unreviewed entries).

Sub-pathway: (R)-lactate from methylglyoxal
Step 2 of 2: hydroxyacylglutathione hydrolase (EC 3.1.2.6). Genes: gloB (SAMN04515673_10630, A0A1I6DY24)
  an S-(2-hydroxyacyl)glutathione + H2O = a 2-hydroxy carboxylate + glutathione + H(+) [RHEA:21864]
